Cysteine Metabolism in Halotalea alkalilenta IHB B 13600
Subsystem of EMBL GEMs Halotalea alkalilenta IHB B 13600, a genome-scale metabolic model of Halotalea alkalilenta IHB B 13600. It holds 12 reactions and 23 genes.
The model file names no subsystems; reactions are grouped by the subsystem or pathway that their identifiers have in BiGG, VMH, KEGG or MetaCyc, so a group may be only a fragment of its pathway.

1. Alanyl aminopeptidase (cys-gly) (AMPTASECG), EC 3.4.13.18
   Cys-Gly + H2O => L-Cysteine + Glycine  (cytosol)
   Genes: WP_064121874.1 or WP_064123174.1 or WP_064123855.1 or WP_064123914.1

2. Cysteine Desulfhydrase (CYSDS), EC 4.4.1.8
   L-Cysteine + H2O => Hydrogen sulfide + Ammonium + Pyruvate  (cytosol)
   Genes: WP_064123691.1 or WP_064123821.1

3. Cysteine synthase (CYSS), EC 2.5.1.65
   O-Acetyl-L-serine + Hydrogen sulfide => Acetate + L-Cysteine + H+  (cytosol)
   Genes: WP_064122898.1 or WP_064123463.1

4. Cysteine desulfurase (CYSDSF)
   L-Cysteine => L-Alanine + Sulfur  (cytosol)
   Genes: WP_064123855.1

5. Sulfate adenyltransferase (SADT2), EC 2.7.7.4
   ATP + GTP + H2O + Sulfate => Adenosine 5'-phosphosulfate + GDP + Phosphate + Diphosphate  (cytosol)
   Genes: WP_027349294.1 or (WP_027351098.1 and WP_064122264.1)

6. Adenylyl-sulfate kinase (ADSK), EC 2.7.1.25
   Adenosine 5'-phosphosulfate + ATP => ADP + H+ + 3'-Phosphoadenylyl sulfate  (cytosol)
   Genes: WP_064122704.1

7. Phosphoadenylyl-sulfate reductase (thioredoxin) (PAPSR), EC 1.8.4.8
   3'-Phosphoadenylyl sulfate + Reduced thioredoxin => 2 H+ + Adenosine 3',5'-bisphosphate + Sulfite + Oxidized thioredoxin  (cytosol)
   Genes: WP_064123403.1 or WP_064123458.1 or (WP_064121892.1 and WP_064123403.1) or (WP_064123403.1 and WP_064123458.1)

8. 3',5'-bisphosphate nucleotidase (BPNT), EC 3.1.3.7
   H2O + Adenosine 3',5'-bisphosphate => AMP + Phosphate  (cytosol)
   Genes: WP_064121453.1 or WP_064122587.1

9. Phosphoadenylyl-sulfate reductase (glutaredoxin) (PAPSR2), EC 1.8.4.8
   Glutaredoxin (reduced) + 3'-Phosphoadenylyl sulfate => Glutaredoxin (oxidized) + 2 H+ + Adenosine 3',5'-bisphosphate + Sulfite  (cytosol)
   Genes: WP_027350817.1 or WP_064123403.1 or (WP_027350817.1 and WP_064123403.1) or (WP_064121357.1 and WP_064123403.1)

10. Serine O-acetyltransferase (SERAT), EC 2.3.1.30
   Acetyl-CoA + L-Serine <=> O-Acetyl-L-serine + CoA  (cytosol)
   Genes: WP_027348582.1 or WP_064123486.1 or WP_082890472.1

11. O-acetyl-L-serine sulfhydrylase (SLCYSS), EC 2.5.1.47
   O-Acetyl-L-serine + Thiosulfate => Acetate + S-Sulfo-L-cysteine  (cytosol)
   Genes: WP_064122898.1 or WP_064123245.1

12. S-sulfo-L-cysteine sulfite lyase (SCYSSL)
   2 Reduced glutathione + S-Sulfo-L-cysteine => L-Cysteine + Oxidized glutathione + H+ + Sulfite  (cytosol)

Genes: WP_064122704.1, WP_064121874.1, WP_064123174.1, WP_064123855.1, WP_064123914.1, WP_064121453.1, WP_064122587.1, WP_064123691.1, WP_064123821.1, WP_064122898.1, WP_064123463.1, WP_064123403.1, WP_064123458.1, WP_064121892.1, WP_027350817.1, WP_064121357.1, WP_027349294.1, WP_027351098.1, WP_064122264.1, WP_027348582.1, WP_064123486.1, WP_082890472.1, WP_064123245.1